DNA replication in Prunus avium

Class: Genetic information processing. Proteins placed by automatic annotation (unreviewed entries).

Member: ribonucleoside-diphosphate reductase (EC 1.17.4.1). Genes: LOC110750688 (A0A6P5RUH1)
  a 2'-deoxyribonucleoside 5'-diphosphate + [thioredoxin]-disulfide + H2O = a ribonucleoside 5'-diphosphate + [thioredoxin]-dithiol [RHEA:23252]
